# A6J3Z8
Organism: Rattus norvegicus (translated from human by orthology)
Identifier: A6J3Z8

Regulation collected from pathway and interaction resources:
Binding partners, no direction known: Atp6ap2 [HuRI, IntAct; PMID 32296183]; Cd74 [HuRI, IntAct; PMID 32296183]